EMBL GEMs Pontibacillus marinus BH030004 DSM 16465: Pyruvate metabolism
Organism: Pontibacillus marinus BH030004 DSM 16465
7 reactions and 10 genes.
The model file names no subsystems; reactions are grouped by the subsystem or pathway that their identifiers have in BiGG, VMH, KEGG or MetaCyc, so a group may be only a fragment of its pathway.

1. Acetate kinase, EC 2.7.2.15
   Acetate + ATP <-> Acetyl phosphate + ADP  (cytosol)
   Genes: WP_027447615.1

2. Phosphotransacetylase, EC 2.3.1.8
   Acetyl-CoA + Phosphate <-> Acetyl phosphate + CoA  (cytosol)
   Genes: WP_027447923.1

3. Acetyl-CoA synthetase, EC 6.2.1.1
   Acetate + ATP + CoA -> Acetyl-CoA + AMP + Diphosphate  (cytosol)
   Genes: WP_027445703.1 or WP_027446973.1 or (WP_027446973.1 and WP_027448676.1)

4. Aldose reductase (acetol)
   Acetol + H+ + NADPH -> (S)-Propane-1,2-diol + NADP+  (cytosol)

5. Lactate racemase, EC 5.1.2.1
   L-Lactate <-> D-Lactate  (cytosol)
   Genes: WP_027445247.1

6. Alcohol dehydrogenase  reverse rxn  acetaldehyde   ethanol, EC 1.1.1.71
   Acetaldehyde + H+ + NADH -> Ethanol + NAD+  (cytosol)
   Genes: WP_027445971.1

7. Alcohol dehydrogenase (ethanol), EC 1.1.1.71
   Ethanol + NAD+ <-> Acetaldehyde + H+ + NADH  (cytosol)
   Genes: WP_027445243.1 or WP_027445347.1 or WP_027445734.1 or WP_027445971.1